Terpenoid backbone biosynthesis - Geobacillus icigianus
KEGG pathway gic00900
Organism: Geobacillus icigianus (Prokaryotes > Bacteria > Bacilli > Geobacillus)
Genes are placed on KEGG's reference pathway by orthology. The organism may not use every step.
Only part of this genome's gene assignments is listed here.
Class: Metabolism > Metabolism of terpenoids and polyketides

Terpenoids, also known as isoprenoids, are a large class of natural products consisting of isoprene (C5) units. There are two biosynthetic pathways, the mevalonate pathway and the non-mevalonate pathway or the MEP/DOXP pathway, for the terpenoid building blocks: isopentenyl diphosphate (IPP) and dimethylallyl diphosphate (DMAPP). The action of prenyltransferases then generates higher-order building blocks: geranyl diphosphate (GPP), farsenyl diphosphate (FPP), and geranylgeranyl diphosphate (GGPP), which are the precursors of monoterpenoids (C10), sesquiterpenoids (C15), and diterpenoids (C20), respectively. Condensation of these building blocks gives rise to the precursors of sterols (C30) and carotenoids (C40). The MEP/DOXP pathway is absent in higher animals and fungi, but in green plants the MEP/DOXP and mevalonate pathways co-exist in separate cellular compartments. The MEP/DOXP pathway, operating in the plastids, is responsible for the formation of essential oil monoterpenes and linalyl acetate, some sesquiterpenes, diterpenes, and carotenoids and phytol. The mevalonate pathway, operating in the cytosol, gives rise to triterpenes, sterols, and most sesquiterpenes.

## C10-C20 isoprenoid biosynthesis, bacteria (module M00364, partly present)
Step 1: Dimethylallyl diphosphate + Isopentenyl diphosphate => Geranyl diphosphate. Dimethylallyl diphosphate + Isopentenyl diphosphate <=> Diphosphate + Geranyl diphosphate (R01658, EC 2.5.1.1). Catalysed by geranylgeranyl diphosphate synthase, type II: ACPVTF_12245.
Step 2: Geranyl diphosphate + Isopentenyl diphosphate => trans,trans-Farnesyl diphosphate. Geranyl diphosphate + Isopentenyl diphosphate <=> Diphosphate + trans,trans-Farnesyl diphosphate (R02003, EC 2.5.1.10). Catalysed by geranylgeranyl diphosphate synthase, type II: ACPVTF_12245.
Step 3: trans,trans-Farnesyl diphosphate + Isopentenyl diphosphate => Geranylgeranyl diphosphate. trans,trans-Farnesyl diphosphate + Isopentenyl diphosphate <=> Diphosphate + Geranylgeranyl diphosphate (R02061, EC 2.5.1.29). Catalysed by geranylgeranyl diphosphate synthase, type II: ACPVTF_12245.

## Further reactions
  1-Deoxy-D-xylulose 5-phosphate => 2-C-Methyl-D-erythritol 4-phosphate. 2-C-Methyl-D-erythritol 4-phosphate + NADP+ <=> 1-Deoxy-D-xylulose 5-phosphate + NADPH + H+ (R05688, EC 1.1.1.267). Catalysed by 1-deoxy-D-xylulose-5-phosphate reductoisomerase: dxr (ACPVTF_07045).
  2-C-Methyl-D-erythritol 2,4-cyclodiphosphate => 1-Hydroxy-2-methyl-2-butenyl 4-diphosphate. 2-C-Methyl-D-erythritol 2,4-cyclodiphosphate + 2 Reduced ferredoxin <=> 1-Hydroxy-2-methyl-2-butenyl 4-diphosphate + H2O + 2 Oxidized ferredoxin (R08689, EC 1.17.7.1). Catalysed by (E)-4-hydroxy-3-methylbut-2-enyl-diphosphate synthase: ispG (ACPVTF_12615).
  2-C-Methyl-D-erythritol 2,4-cyclodiphosphate => 1-Hydroxy-2-methyl-2-butenyl 4-diphosphate. 1-Hydroxy-2-methyl-2-butenyl 4-diphosphate + H2O + Oxidized flavodoxin <=> 2-C-Methyl-D-erythritol 2,4-cyclodiphosphate + Reduced flavodoxin (R10859, EC 1.17.7.3). Catalysed by (E)-4-hydroxy-3-methylbut-2-enyl-diphosphate synthase: ispG.
